Organism: Solanum lycopersicum
Source: MapMan bin assignment (MapMan store resource 539)

Genes assigned to this bin (1):
- LOC104649437 (histone H3-like centromeric protein CENH3)

MapMan bin: Cell division > cell cycle organisation > chromosome segregation > centromere assembly and maintenance > histone H3 variant (CENH3)
Identifier: 13.2.3.2.3
Parent bin: Cell division > cell cycle organisation > chromosome segregation > centromere assembly and maintenance
